# Monobactam biosynthesis - Methanolobus sediminis
KEGG pathway mseb00261
Organism: Methanolobus sediminis (Prokaryotes > Archaea > Methanobacteriota > Methanolobus)
The steps and any description are KEGG's general ones. This genome's genes are matched to them by orthology.
Class: Metabolism > Biosynthesis of other secondary metabolites

## Reactions
* L-Aspartate => 4-Phospho-L-aspartate. ATP + L-Aspartate <=> ADP + 4-Phospho-L-aspartate (R00480, EC 2.7.2.4). Catalysed by aspartate kinase: RE474_08805.
* Sulfate => Adenylyl sulfate. ATP + Sulfate <=> Diphosphate + Adenylyl sulfate (R00529, EC 2.7.7.4). Catalysed by sulfate adenylyltransferase subunit 1: cysN (RE474_00850); sulfate adenylyltransferase subunit 2: cysD (RE474_00855).
* Pyruvate + L-Aspartate 4-semialdehyde => (2S,4S)-4-Hydroxy-2,3,4,5-tetrahydrodipicolinate. L-Aspartate 4-semialdehyde + Pyruvate <=> (2S,4S)-4-Hydroxy-2,3,4,5-tetrahydrodipicolinate + H2O (R10147, EC 4.3.3.7). Catalysed by 4-hydroxy-tetrahydrodipicolinate synthase: dapA (RE474_05085).
* (2S,4S)-4-Hydroxy-2,3,4,5-tetrahydrodipicolinate => 2,3,4,5-Tetrahydrodipicolinate. 2,3,4,5-Tetrahydrodipicolinate + NAD+ + H2O <=> (2S,4S)-4-Hydroxy-2,3,4,5-tetrahydrodipicolinate + NADH + H+ (R04198, EC 1.17.1.8). Catalysed by 4-hydroxy-tetrahydrodipicolinate reductase: dapB (RE474_05080).
* (2S,4S)-4-Hydroxy-2,3,4,5-tetrahydrodipicolinate => 2,3,4,5-Tetrahydrodipicolinate. 2,3,4,5-Tetrahydrodipicolinate + NADP+ + H2O <=> (2S,4S)-4-Hydroxy-2,3,4,5-tetrahydrodipicolinate + NADPH + H+ (R04199, EC 1.17.1.8). Catalysed by 4-hydroxy-tetrahydrodipicolinate reductase: dapB.

## Other genes on the map
* RE474_07695: aspartate-semialdehyde dehydrogenase [K00133; EC 1.2.1.11]
